Protein homeostasis > ubiquitin-proteasome system > ubiquitin-fold protein deconjugation > RUB deconjugation > COP9 signalosome complex > component CSN8
Medicago truncatula, MapMan bin assignment (PLAZA 5.0)

Identifier: 19.2.3.3.1.8
Parent bin: Protein homeostasis > ubiquitin-proteasome system > ubiquitin-fold protein deconjugation > RUB deconjugation > COP9 signalosome complex

Genes assigned to this bin (5):
- Medtr2g007840
- Medtr0153s0030
- Medtr2g007855
- Medtr0153s0060
- Medtr0153s0020
